Cysteine Metabolism in Tistrella mobilis KA081020 065
Subsystem of EMBL GEMs Tistrella mobilis KA081020 065, a genome-scale metabolic model of Tistrella mobilis KA081020 065. It holds 11 reactions and 26 genes.
The model file names no subsystems; reactions are grouped by the subsystem or pathway that their identifiers have in BiGG, VMH, KEGG or MetaCyc, so a group may be only a fragment of its pathway.

1. Alanyl aminopeptidase (cys-gly) (AMPTASECG), EC 3.4.13.18
   Cys-Gly + H2O → L-Cysteine + Glycine  (cytosol)
   Genes: WP_014744728.1 or WP_014745363.1 or WP_014746697.1 or WP_014748264.1

2. Cysteine Desulfhydrase (CYSDS), EC 4.4.1.8
   L-Cysteine + H2O → Hydrogen sulfide + Ammonium + Pyruvate  (cytosol)
   Genes: WP_014746030.1 or WP_014747992.1 or WP_014748054.1 or WP_041607622.1

3. Cysteine synthase (CYSS), EC 2.5.1.65
   O-Acetyl-L-serine + Hydrogen sulfide → Acetate + L-Cysteine + H+  (cytosol)
   Genes: WP_014744534.1 or WP_014745866.1 or WP_014746018.1 or WP_014747070.1

4. Cysteine desulfurase (CYSDSF)
   L-Cysteine → L-Alanine + Sulfur  (cytosol)
   Genes: WP_014748264.1

5. Sulfate adenyltransferase (SADT2), EC 2.7.7.4
   ATP + GTP + H2O + Sulfate → Adenosine 5'-phosphosulfate + GDP + Phosphate + Diphosphate  (cytosol)
   Genes: WP_014746149.1 or (WP_014743720.1 and WP_014744205.1) or (WP_014744080.1 and WP_014744205.1)

6. Adenylyl-sulfate kinase (ADSK), EC 2.7.1.25
   Adenosine 5'-phosphosulfate + ATP → ADP + H+ + 3'-Phosphoadenylyl sulfate  (cytosol)

7. Phosphoadenylyl-sulfate reductase (thioredoxin) (PAPSR), EC 1.8.4.8
   3'-Phosphoadenylyl sulfate + Reduced thioredoxin → 2 H+ + Adenosine 3',5'-bisphosphate + Sulfite + Oxidized thioredoxin  (cytosol)
   Genes: WP_014745851.1 or WP_014746648.1 or trxA

8. 3',5'-bisphosphate nucleotidase (BPNT), EC 3.1.3.7
   H2O + Adenosine 3',5'-bisphosphate → AMP + Phosphate  (cytosol)
   Genes: WP_014745057.1 or WP_014745852.1 or K6J18_RS18355

9. Phosphoadenylyl-sulfate reductase (glutaredoxin) (PAPSR2), EC 1.8.4.8
   Glutaredoxin (reduced) + 3'-Phosphoadenylyl sulfate → Glutaredoxin (oxidized) + 2 H+ + Adenosine 3',5'-bisphosphate + Sulfite  (cytosol)
   Genes: WP_014743878.1 or grxD

10. Serine O-acetyltransferase (SERAT), EC 2.3.1.30
   Acetyl-CoA + L-Serine ⇌ O-Acetyl-L-serine + Coenzyme A  (cytosol)
   Genes: WP_014748267.1

11. O-acetyl-L-serine sulfhydrylase (SLCYSS), EC 2.5.1.47
   O-Acetyl-L-serine + Thiosulfate → Acetate + S-Sulfo-L-cysteine  (cytosol)
   Genes: WP_014744747.1 or WP_014745866.1